Glycosylphosphatidylinositol(GPI)-anchor biosynthesis in Nectria haematococca (strain 77-13-4 / ATCC MYA-4622 / FGSC 9596 / MPVI)
Subsystem of Path2Models BMID000000141329, a genome-scale metabolic model of Nectria haematococca (strain 77-13-4 / ATCC MYA-4622 / FGSC 9596 / MPVI). It holds 10 reactions and 14 genes.
The model assigns no subsystems; reactions are grouped by the KEGG pathway of their KEGG reaction, so a group may be only a fragment of its pathway. Arrows are two-way because the pipeline did not curate directions.

1. R05916_c (MNXR59963_i), EC 2.4.1.198
   UDP + MNXM9315 <=> UDP-N-acetyl-alpha-D-glucosamine(2-) + a 1-phosphatidyl-1D-myo-inositol  (intracellular)
   Genes: NECHADRAFT_60009 or NECHADRAFT_39802 or NECHADRAFT_36419 or NECHADRAFT_90275
   KEGG R05916

2. MNXR16366_i, EC 3.5.1.89
   H2O + MNXM9315 <=> acetate + MNXM7902  (intracellular)
   Genes: NECHADRAFT_94458
   KEGG R05917

3. R05918_c (MNXR16367_i), EC 2.3.-.-
   CoA + MNXM9282 <=> MNXM7902 + palmitoyl-CoA  (intracellular)
   Genes: NECHADRAFT_65855
   KEGG R05918

4. R05919_c (MNXR36236_i)
   Dolichyl phosphate + MNXM9293 <=> Dolichyl phosphate D-mannose + MNXM9282  (intracellular)
   Genes: NECHADRAFT_65925
   KEGG R05919

5. R05922_c (MNXR36238_i), EC 2.4.1.-
   Dolichyl phosphate D-mannose + MNXM9301 <=> MNXM7903 + Dolichyl phosphate  (intracellular)
   Genes: NECHADRAFT_83765
   KEGG R05922

6. MNXR60657_i
   sn-glycero-3-phosphoethanolamine zwitterion + MNXM7903 <=> MNXM13348 + 1,2-diacyl-sn-glycerol  (intracellular)
   Genes: NECHADRAFT_80581 or NECHADRAFT_71025
   KEGG R08107

7. MNXR59964_i, EC 2.7.-.-
   1,2-diacyl-sn-glycerol + MNXM9300 <=> sn-glycero-3-phosphoethanolamine zwitterion + MNXM9293  (intracellular)
   Genes: NECHADRAFT_49995
   KEGG R05920

8. MNXR59966_i, EC 2.7.-.-
   sn-glycero-3-phosphoethanolamine zwitterion + MNXM9331 <=> MNXM13363 + 1,2-diacyl-sn-glycerol  (intracellular)
   Genes: NECHADRAFT_70430
   KEGG R05924

9. MNXR36357_i
   Dolichyl phosphate + MNXM9266 <=> Dolichyl phosphate D-mannose + MNXM7903  (intracellular)
   Genes: NECHADRAFT_60224
   KEGG R07129

10. MNXR36237_i, EC 2.4.1.-
   Dolichyl phosphate + MNXM9301 <=> Dolichyl phosphate D-mannose + MNXM9300  (intracellular)
   Genes: NECHADRAFT_33109
   KEGG R05921